7-cyano-7-deazaguanine biosynthesis in Methanococcus voltae A3

Class: Purine metabolism. Proteins placed by automatic annotation (unreviewed entries).

Member: 7-carboxy-7-deazaguanine synthase (EC 4.3.99.3). Genes: queE (Mvol_1433, D7DQG1)
  6-carboxy-5,6,7,8-tetrahydropterin + H(+) = 7-carboxy-7-carbaguanine + NH4(+) [RHEA:27974]
Member: 7-cyano-7-deazaguanine synthase (EC 6.3.4.20). Genes: queC (Mvol_1466, D7DQJ4)
  7-carboxy-7-carbaguanine + NH4(+) + 2 ATP = 7-cyano-7-carbaguanine + 2 AMP + 2 diphosphate + 2 H(+) [RHEA:27982]
